Gut microbiome atlas model msp_0857: Histidine metabolism
Organism: unclassified Muribaculaceae (metagenomic species pangenome msp_0857)
4 reactions.
The model file names no subsystems; reactions are grouped by the subsystem or pathway that their identifiers have in BiGG, VMH, KEGG or MetaCyc, so a group may be only a fragment of its pathway.

1. L-Histidinol-phosphate phosphohydrolase (rxn02160), EC 3.1.3.15
   H2O + L-histidinol-phosphate => Phosphate + H+ + L-Histidinol  (cytosol)

2. 5-Amino-2-oxopentanoate:2-oxoglutarate aminotransferase (rxn02320), EC 2.6.1.9
   2-Oxoglutarate + L-histidinol-phosphate <=> L-Glutamate + imidazole acetol-phosphate  (cytosol)

3. 5-Formiminotetrahydrofolate:L-glutamate N-formiminotransferase (rxn01641), EC 2.1.2.5
   L-Glutamate + 5-Formiminotetrahydrofolate <=> Tetrahydrofolate + N-Formimino-L-glutamate  (cytosol)

4. D-erythro-1-(Imidazol-4-yl)glycerol 3-phosphate hydro-lyase (rxn02473), EC 4.2.1.19
   D-erythro-imidazol-glycerol-phosphate => H2O + imidazole acetol-phosphate  (cytosol)